Organism: Puccinia striiformis. Proteins placed by automatic annotation (unreviewed entries).

Sub-pathway: L-homoserine from L-aspartate
Step 3 of 3: homoserine dehydrogenase (EC 1.1.1.3). Genes: PSTT_06041 (A0A2S4VLJ3), PSHT_03078 (A0A2S4WGK0)
  L-homoserine + NADP(+) = L-aspartate 4-semialdehyde + NADPH + H(+) [RHEA:15761]

Not placed at a step:
Other members. Genes: PSTT_03332 (A0A2S4VWS8)

Pathway: L-methionine biosynthesis via de novo pathway (amino-acid biosynthesis) in Puccinia striiformis.
